Galactose metabolism in Deinococcus detaillensis

Class: Carbohydrate metabolism. Proteins placed by automatic annotation (unreviewed entries).

Member: UDP-glucose--hexose-1-phosphate uridylyltransferase (EC 2.7.7.12). Genes: galT (FNU79_02960, A0A553V4S0)
  alpha-D-galactose 1-phosphate + UDP-alpha-D-glucose = alpha-D-glucose 1-phosphate + UDP-alpha-D-galactose [RHEA:13989]
Member: UDP-glucose 4-epimerase (EC 5.1.3.2). Genes: galE (FNU79_02930, A0A553V4N7)
  UDP-alpha-D-glucose = UDP-alpha-D-galactose [RHEA:22168]
